AALP_AA8G037800 targets
Arabis alpina, PlantRegMap

Method: promoter scan with the factor's binding motif, no further support

Genes with the motif in their promoter (677):
AALP_AA1G013200 AALP_AA1G014600 AALP_AA1G014700 AALP_AA1G020900 AALP_AA1G030600 AALP_AA1G035600 AALP_AA1G037400 AALP_AA1G067400 AALP_AA1G068800 AALP_AA1G082300 AALP_AA1G082800 AALP_AA1G085400 AALP_AA1G090900 AALP_AA1G098100 AALP_AA1G098200 AALP_AA1G101900 AALP_AA1G120600 AALP_AA1G120700 AALP_AA1G120800 AALP_AA1G125800 AALP_AA1G130500 AALP_AA1G130700 AALP_AA1G149500 AALP_AA1G162000 AALP_AA1G163000
AALP_AA1G175100 AALP_AA1G178400 AALP_AA1G179100 AALP_AA1G184900 AALP_AA1G190500 AALP_AA1G194100 AALP_AA1G206200 AALP_AA1G216500 AALP_AA1G222700 AALP_AA1G229600 AALP_AA1G232100 AALP_AA1G232200 AALP_AA1G236600 AALP_AA1G245400 AALP_AA1G246400 AALP_AA1G247000 AALP_AA1G247800 AALP_AA1G249200 AALP_AA1G249600 AALP_AA1G253300 AALP_AA1G256500 AALP_AA1G262700 AALP_AA1G267000 AALP_AA1G276000 AALP_AA1G276500
AALP_AA1G277800 AALP_AA1G278600 AALP_AA1G291100 AALP_AA1G295400 AALP_AA1G297000 AALP_AA1G303600 AALP_AA1G307500 AALP_AA1G319200 AALP_AA1G319300 AALP_AA1G323900 AALP_AA1G337400 AALP_AA1G345900 AALP_AA1G349000 AALP_AA1G349300 AALP_AA1G349500 AALP_AA2G009100 AALP_AA2G010200 AALP_AA2G013900 AALP_AA2G032400 AALP_AA2G049700 AALP_AA2G051500 AALP_AA2G056600 AALP_AA2G067700 AALP_AA2G074700 AALP_AA2G075100
AALP_AA2G081500 AALP_AA2G083600 AALP_AA2G089100 AALP_AA2G091000 AALP_AA2G092800 AALP_AA2G096200 AALP_AA2G106600 AALP_AA2G116700 AALP_AA2G122500 AALP_AA2G126100 AALP_AA2G127100 AALP_AA2G127200 AALP_AA2G129100 AALP_AA2G131400 AALP_AA2G132800 AALP_AA2G138000 AALP_AA2G143700 AALP_AA2G144300 AALP_AA2G147800 AALP_AA2G156500 AALP_AA2G157400 AALP_AA2G158700 AALP_AA2G158800 AALP_AA2G162100 AALP_AA2G172900
AALP_AA2G175200 AALP_AA2G176700 AALP_AA2G176800 AALP_AA2G177200 AALP_AA2G181300 AALP_AA2G185300 AALP_AA2G185400 AALP_AA2G187100 AALP_AA2G190400 AALP_AA2G191300 AALP_AA2G198100 AALP_AA2G201300 AALP_AA2G205900 AALP_AA2G212200 AALP_AA2G212300 AALP_AA2G221300 AALP_AA2G224100 AALP_AA2G226300 AALP_AA2G227600 AALP_AA2G230200 AALP_AA2G234300 AALP_AA2G237900 AALP_AA2G242400 AALP_AA2G245000 AALP_AA2G249400
AALP_AA2G252400 AALP_AA2G252500 AALP_AA2G257500 AALP_AA2G257700 AALP_AA2G258100 AALP_AA2G258200 AALP_AA2G258300 AALP_AA2G259400 AALP_AA2G259600 AALP_AA3G007600 AALP_AA3G030800 AALP_AA3G031900 AALP_AA3G035000 AALP_AA3G037200 AALP_AA3G038800 AALP_AA3G045100 AALP_AA3G047700 AALP_AA3G052400 AALP_AA3G059700 AALP_AA3G060100 AALP_AA3G069900 AALP_AA3G071100 AALP_AA3G082600 AALP_AA3G103300 AALP_AA3G106600
AALP_AA3G111800 AALP_AA3G112400 AALP_AA3G112600 AALP_AA3G113600 AALP_AA3G113700 AALP_AA3G117200 AALP_AA3G118600 AALP_AA3G118700 AALP_AA3G125100 AALP_AA3G137900 AALP_AA3G149300 AALP_AA3G150100 AALP_AA3G150400 AALP_AA3G152400 AALP_AA3G159100 AALP_AA3G159800 AALP_AA3G165900 AALP_AA3G166400 AALP_AA3G166500 AALP_AA3G167500 AALP_AA3G170700 AALP_AA3G182500 AALP_AA3G188900 AALP_AA3G189000 AALP_AA3G189500
AALP_AA3G192400 AALP_AA3G193000 AALP_AA3G193400 AALP_AA3G194700 AALP_AA3G211200 AALP_AA3G215900 AALP_AA3G227800 AALP_AA3G227900 AALP_AA3G229700 AALP_AA3G230100 AALP_AA3G231300 AALP_AA3G234000 AALP_AA3G237000 AALP_AA3G245900 AALP_AA3G249200 AALP_AA3G262000 AALP_AA3G274500 AALP_AA3G275400 AALP_AA3G281800 AALP_AA3G282000 AALP_AA3G282800 AALP_AA3G295700 AALP_AA3G299400 AALP_AA3G299800 AALP_AA3G301200
AALP_AA3G310100 AALP_AA3G317700 AALP_AA3G318800 AALP_AA3G349600 AALP_AA3G354200 AALP_AA3G355700 AALP_AA3G356400 AALP_AA3G360500 AALP_AA3G363900 AALP_AA3G364000 AALP_AA3G365500 AALP_AA4G000400 AALP_AA4G001700 AALP_AA4G006700 AALP_AA4G011800 AALP_AA4G015600 AALP_AA4G017200 AALP_AA4G019600 AALP_AA4G021700 AALP_AA4G028600 AALP_AA4G028800 AALP_AA4G031400 AALP_AA4G035000 AALP_AA4G036000 AALP_AA4G040000
AALP_AA4G050900 AALP_AA4G054400 AALP_AA4G054600 AALP_AA4G055400 AALP_AA4G055900 AALP_AA4G056700 AALP_AA4G056800 AALP_AA4G057300 AALP_AA4G058100 AALP_AA4G081800 AALP_AA4G092700 AALP_AA4G092800 AALP_AA4G098100 AALP_AA4G102300 AALP_AA4G103900 AALP_AA4G107000 AALP_AA4G110000 AALP_AA4G110100 AALP_AA4G112000 AALP_AA4G116800 AALP_AA4G121600 AALP_AA4G122300 AALP_AA4G123900 AALP_AA4G127300 AALP_AA4G135400
AALP_AA4G135600 AALP_AA4G135900 AALP_AA4G138300 AALP_AA4G144700 AALP_AA4G148100 AALP_AA4G149100 AALP_AA4G157200 AALP_AA4G159300 AALP_AA4G173100 AALP_AA4G178700 AALP_AA4G184100 AALP_AA4G197500 AALP_AA4G208200 AALP_AA4G210900 AALP_AA4G215800 AALP_AA4G229000 AALP_AA4G239700 AALP_AA4G246500 AALP_AA4G246600 AALP_AA4G251000 AALP_AA4G260000 AALP_AA4G260100 AALP_AA4G265500 AALP_AA4G272100 AALP_AA5G003000
AALP_AA5G007000 AALP_AA5G037900 AALP_AA5G038900 AALP_AA5G039300 AALP_AA5G046200 AALP_AA5G061000 AALP_AA5G064400 AALP_AA5G074000 AALP_AA5G076900 AALP_AA5G078200 AALP_AA5G081600 AALP_AA5G088500 AALP_AA5G091500 AALP_AA5G091700 AALP_AA5G105000 AALP_AA5G106400 AALP_AA5G107600 AALP_AA5G111000 AALP_AA5G120700 AALP_AA5G133600 AALP_AA5G135400 AALP_AA5G137400 AALP_AA5G139900 AALP_AA5G141200 AALP_AA5G144100
AALP_AA5G167600 AALP_AA5G168600 AALP_AA5G170000 AALP_AA5G170100 AALP_AA5G173900 AALP_AA5G176800 AALP_AA5G185700 AALP_AA5G185800 AALP_AA5G187200 AALP_AA5G188100 AALP_AA5G189800 AALP_AA5G199700 AALP_AA5G207700 AALP_AA5G216600 AALP_AA5G221800 AALP_AA5G230400 AALP_AA5G233300 AALP_AA5G233400 AALP_AA5G239700 AALP_AA5G242200 AALP_AA5G243400 AALP_AA5G245400 AALP_AA5G249600 AALP_AA5G251800 AALP_AA5G252900
AALP_AA5G257700 AALP_AA5G259500 AALP_AA5G260800 AALP_AA5G263600 AALP_AA5G268900 AALP_AA5G272800 AALP_AA5G278800 AALP_AA5G280400 AALP_AA5G280800 AALP_AA5G280900 AALP_AA5G284200 AALP_AA5G292100 AALP_AA6G013500 AALP_AA6G014500 AALP_AA6G020000 AALP_AA6G027900 AALP_AA6G035000 AALP_AA6G042200 AALP_AA6G042800 AALP_AA6G044400 AALP_AA6G044500 AALP_AA6G060600 AALP_AA6G066100 AALP_AA6G066200 AALP_AA6G069100
AALP_AA6G069300 AALP_AA6G076800 AALP_AA6G078900 AALP_AA6G080200 AALP_AA6G087500 AALP_AA6G087900 AALP_AA6G088800 AALP_AA6G090600 AALP_AA6G094900 AALP_AA6G107400 AALP_AA6G112400 AALP_AA6G121800 AALP_AA6G125000 AALP_AA6G136400 AALP_AA6G136700 AALP_AA6G136800 AALP_AA6G137400 AALP_AA6G143600 AALP_AA6G144000 AALP_AA6G152300 AALP_AA6G152600 AALP_AA6G154700 AALP_AA6G154900 AALP_AA6G158900 AALP_AA6G160600
AALP_AA6G160900 AALP_AA6G171800 AALP_AA6G173600 AALP_AA6G176200 AALP_AA6G180200 AALP_AA6G182200 AALP_AA6G184100 AALP_AA6G185800 AALP_AA6G185900 AALP_AA6G186700 AALP_AA6G187000 AALP_AA6G189400 AALP_AA6G192500 AALP_AA6G192600 AALP_AA6G196100 AALP_AA6G200100 AALP_AA6G201600 AALP_AA6G202800 AALP_AA6G205100 AALP_AA6G211200 AALP_AA6G211400 AALP_AA6G224300 AALP_AA6G226600 AALP_AA6G229900 AALP_AA6G230000
AALP_AA6G230600 AALP_AA6G233100 AALP_AA6G252600 AALP_AA6G266500 AALP_AA6G269800 AALP_AA6G271900 AALP_AA6G277900 AALP_AA6G282900 AALP_AA6G283400 AALP_AA6G285100 AALP_AA6G293200 AALP_AA6G297400 AALP_AA6G297900 AALP_AA6G298300 AALP_AA6G299100 AALP_AA6G304700 AALP_AA6G305300 AALP_AA6G306000 AALP_AA6G306900 AALP_AA6G307000 AALP_AA6G310400 AALP_AA6G310600 AALP_AA6G312900 AALP_AA6G327900 AALP_AA6G337100
AALP_AA6G338800 AALP_AA6G340000 AALP_AA6G345300 AALP_AA6G345600 AALP_AA6G349500 AALP_AA6G349600 AALP_AA6G353200 AALP_AA6G361000 AALP_AA7G002100 AALP_AA7G006700 AALP_AA7G008300 AALP_AA7G009800 AALP_AA7G012200 AALP_AA7G012500 AALP_AA7G020800 AALP_AA7G025000 AALP_AA7G056400 AALP_AA7G065100 AALP_AA7G066600 AALP_AA7G069300 AALP_AA7G076300 AALP_AA7G081000 AALP_AA7G082600 AALP_AA7G085100 AALP_AA7G089400
AALP_AA7G090500 AALP_AA7G098400 AALP_AA7G099000 AALP_AA7G099100 AALP_AA7G111600 AALP_AA7G115200 AALP_AA7G116500 AALP_AA7G132300 AALP_AA7G137100 AALP_AA7G143700 AALP_AA7G144100 AALP_AA7G144300 AALP_AA7G147500 AALP_AA7G147600 AALP_AA7G148500 AALP_AA7G151000 AALP_AA7G152400 AALP_AA7G158400 AALP_AA7G162500 AALP_AA7G165100 AALP_AA7G179900 AALP_AA7G197800 AALP_AA7G203200 AALP_AA7G227100 AALP_AA7G227600
AALP_AA7G232700 AALP_AA7G243400 AALP_AA7G245100 AALP_AA7G252700 AALP_AA7G252800 AALP_AA7G254400 AALP_AA7G257700 AALP_AA7G264800 AALP_AA7G265300 AALP_AA7G265700 AALP_AA7G267400 AALP_AA7G273100 AALP_AA7G273700 AALP_AA8G010400 AALP_AA8G016900 AALP_AA8G017300 AALP_AA8G020200 AALP_AA8G021200 AALP_AA8G026600 AALP_AA8G026700 AALP_AA8G028600 AALP_AA8G036200 AALP_AA8G036700 AALP_AA8G037900 AALP_AA8G038000
AALP_AA8G050400 AALP_AA8G053200 AALP_AA8G059100 AALP_AA8G060200 AALP_AA8G068000 AALP_AA8G070900 AALP_AA8G072600 AALP_AA8G082600 AALP_AA8G086500 AALP_AA8G091600 AALP_AA8G098900 AALP_AA8G118700 AALP_AA8G122900 AALP_AA8G125600 AALP_AA8G134500 AALP_AA8G137000 AALP_AA8G137400 AALP_AA8G142000 AALP_AA8G144500 AALP_AA8G163100 AALP_AA8G171300 AALP_AA8G180000 AALP_AA8G180600 AALP_AA8G180800 AALP_AA8G181300
AALP_AA8G181500 AALP_AA8G187500 AALP_AA8G197900 AALP_AA8G209700 AALP_AA8G209800 AALP_AA8G217400 AALP_AA8G223600 AALP_AA8G226000 AALP_AA8G233700 AALP_AA8G234700 AALP_AA8G236500 AALP_AA8G241400 AALP_AA8G244400 AALP_AA8G246900 AALP_AA8G259900 AALP_AA8G265600 AALP_AA8G266200 AALP_AA8G272000 AALP_AA8G272300 AALP_AA8G272500 AALP_AA8G272900 AALP_AA8G275100 AALP_AA8G287100 AALP_AA8G288700 AALP_AA8G289700
AALP_AA8G295600 AALP_AA8G295800 AALP_AA8G296900 AALP_AA8G301700 AALP_AA8G302900 AALP_AA8G304600 AALP_AA8G306500 AALP_AA8G309300 AALP_AA8G310800 AALP_AA8G314300 AALP_AA8G314600 AALP_AA8G318900 AALP_AA8G319700 AALP_AA8G323800 AALP_AA8G326800 AALP_AA8G329700 AALP_AA8G331800 AALP_AA8G333700 AALP_AA8G346300 AALP_AA8G349100 AALP_AA8G350100 AALP_AA8G354200 AALP_AA8G370900 AALP_AA8G371000 AALP_AA8G380500
AALP_AA8G391200 AALP_AA8G394300 AALP_AA8G397700 AALP_AA8G403100 AALP_AA8G410700 AALP_AA8G415700 AALP_AA8G417600 AALP_AA8G419800 AALP_AA8G421500 AALP_AA8G428400 AALP_AA8G431800 AALP_AA8G432100 AALP_AA8G434800 AALP_AA8G435400 AALP_AA8G448900 AALP_AA8G465600 AALP_AA8G465700 AALP_AA8G467200 AALP_AA8G470600 AALP_AA8G474900 AALP_AA8G485300 AALP_AA8G490500 AALP_AA8G490800 AALP_AA8G498200 AALP_AA8G502200
AALP_AA8G513000 AALP_AA8G513100 AALP_AAs39852U000200 AALP_AAs40079U000100 AALP_AAs40079U000200 AALP_AAs40209U000100 AALP_AAs40579U000100 AALP_AAs40874U000300 AALP_AAs41097U000200 AALP_AAs41313U000100 AALP_AAs41740U000200 AALP_AAs41740U000300 AALP_AAs42226U000200 AALP_AAs42753U000200 AALP_AAs42893U000500 AALP_AAs43190U000100 AALP_AAs43689U000100 AALP_AAs45060U000300 AALP_AAs45078U000200 AALP_AAs45813U000100 AALP_AAs46267U000100 AALP_AAs46524U000500 AALP_AAs46578U000300 AALP_AAs48252U001400 AALP_AAs48859U000100
AALP_AAs49008U000200 AALP_AAs49362U000400 AALP_AAs49363U000100 AALP_AAs50448U000500 AALP_AAs50543U000100 AALP_AAs50665U000700 AALP_AAs50735U000900 AALP_AAs50735U001000 AALP_AAs50914U000400 AALP_AAs51134U000100 AALP_AAs51708U000100 AALP_AAs51720U000200 AALP_AAs51720U000300 AALP_AAs51800U000500 AALP_AAs52045U000200 AALP_AAs54367U000200 AALP_AAs54367U000300 AALP_AAs54367U000400 AALP_AAs55560U000100 AALP_AAs55560U001000 AALP_AAs56901U000700 AALP_AAs57377U000100 AALP_AAs58632U000100 AALP_AAs59991U000100 AALP_AAs60089U000400
AALP_AAs60104U000300 AALP_AAs60104U000600 AALP_AAs60148U000300 AALP_AAs60910U000500 AALP_AAs61551U000600 AALP_AAs62360U000200 AALP_AAs62519U000300 AALP_AAs62620U000100 AALP_AAs63080U000200 AALP_AAs63731U000100 AALP_AAs64066U000200 AALP_AAs66069U000100 AALP_AAs66610U000100 AALP_AAs67434U000100 AALP_AAs67434U000200 AALP_AAs67532U001300 AALP_AAs67539U000400 AALP_AAs68076U000300 AALP_AAs68488U001000 AALP_AAs69437U000100 AALP_AAs69602U000500 AALP_AAs70636U001100 AALP_AAs70859U000200 AALP_AAs71106U000200 AALP_AAs71159U000200
AALP_AAs73735U000300 AALP_AAs75065U000300
